# Cysteine and methionine metabolism - Pteropus alecto (black flying fox)
KEGG pathway pale00270
Organism: Pteropus alecto (black flying fox) (Eukaryotes > Animals > Mammals > Chiroptera)
The steps and any description are KEGG's general ones. This genome's genes are matched to them by orthology.
Class: Metabolism > Amino acid metabolism

## Methionine salvage pathway (module M00034, complete in this genome)
Step 1: L-Methionine => S-Adenosyl-L-methionine. Orthophosphate + Diphosphate + S-Adenosyl-L-methionine <=> ATP + L-Methionine + H2O (R00177, EC 2.5.1.6). Catalysed by S-adenosylmethionine synthetase: MAT2B (102888713), MAT1A (102893424), MAT2A (102898454).
Step 2: S-Adenosyl-L-methionine => S-Adenosylmethioninamine. S-Adenosyl-L-methionine + H+ <=> S-Adenosylmethioninamine + CO2 (R00178, EC 4.1.1.50). Catalysed by S-adenosylmethionine decarboxylase: AMD1 (102895127).
Step 3: S-Adenosylmethioninamine => 5'-Methylthioadenosine. S-Adenosylmethioninamine + Putrescine <=> 5'-Methylthioadenosine + Spermidine (R01920, EC 2.5.1.16). Catalysed by spermidine synthase: SRM (102881651).
Step 4: 5'-Methylthioadenosine => 5-Methylthio-D-ribose. Reaction R01401. No gene is listed for this step.
Step 5: 5-Methylthio-D-ribose => S-Methyl-5-thio-D-ribose 1-phosphate. Reaction R04143. No gene is listed for this step.
Alternative to steps 4-5: 5'-Methylthioadenosine => S-Methyl-5-thio-D-ribose 1-phosphate. 5'-Methylthioadenosine + Orthophosphate <=> Adenine + S-Methyl-5-thio-D-ribose 1-phosphate (R01402, EC 2.4.2.28). Catalysed by 5'-methylthioadenosine phosphorylase: MTAP (102893393); purine-nucleoside/S-methyl-5'-thioadenosine phosphorylase / adenosine deaminase: LACC1 (102897039).
Step 6: S-Methyl-5-thio-D-ribose 1-phosphate <=> S-Methyl-5-thio-D-ribulose 1-phosphate (R04420, EC 5.3.1.23). Catalysed by methylthioribose-1-phosphate isomerase: MRI1 (102884429).
Step 7: S-Methyl-5-thio-D-ribulose 1-phosphate => 2,3-Diketo-5-methylthiopentyl-1-phosphate. S-Methyl-5-thio-D-ribulose 1-phosphate <=> 2,3-Diketo-5-methylthiopentyl-1-phosphate + H2O (R07392, EC 4.2.1.109). Catalysed by methylthioribulose-1-phosphate dehydratase: APIP (102884567).
Step 8: 2,3-Diketo-5-methylthiopentyl-1-phosphate => 2-Hydroxy-3-keto-5-methylthiopentenyl-1-phosphate. Reaction R07393. No gene is listed for this step.
Step 9: 2-Hydroxy-3-keto-5-methylthiopentenyl-1-phosphate => 1,2-Dihydroxy-5-(methylthio)pent-1-en-3-one. Reaction R07394. No gene is listed for this step.
Alternative to steps 8-9: 2,3-Diketo-5-methylthiopentyl-1-phosphate => 1,2-Dihydroxy-5-(methylthio)pent-1-en-3-one. 2,3-Diketo-5-methylthiopentyl-1-phosphate + H2O <=> 1,2-Dihydroxy-5-(methylthio)pent-1-en-3-one + Orthophosphate (R07395, EC 3.1.3.77). Catalysed by enolase-phosphatase E1: ENOPH1 (102892324).
Step 10: 1,2-Dihydroxy-5-(methylthio)pent-1-en-3-one => 4-Methylthio-2-oxobutanoic acid. 1,2-Dihydroxy-5-(methylthio)pent-1-en-3-one + Oxygen <=> 4-Methylthio-2-oxobutanoic acid + Formate (R07364, EC 1.13.11.54). Catalysed by 1,2-dihydroxy-3-keto-5-methylthiopentene dioxygenase: ADI1 (102895914).
Step 11: 4-Methylthio-2-oxobutanoic acid => L-Methionine. 4-Methylthio-2-oxobutanoic acid + L-Glutamate <=> L-Methionine + 2-Oxoglutarate (R07396, EC 2.6.1.5). Catalysed by tyrosine aminotransferase: TAT (102892915).

## Methionine degradation (module M00035, complete in this genome)
Step 1: L-Methionine => S-Adenosyl-L-methionine. Reaction R00177 (MAT2B, MAT1A, MAT2A), as in step 1 of module M00034.
Step 2: S-Adenosyl-L-methionine => S-Adenosyl-L-homocysteine. S-Adenosyl-L-methionine + DNA cytosine <=> S-Adenosyl-L-homocysteine + 5-Methylcytosine in DNA (R04858, EC 2.1.1.37). Catalysed by DNA (cytosine-5)-methyltransferase 1: DNMT1 (102898060); DNA (cytosine-5)-methyltransferase 3: DNMT3A (102887578).
Step 3: S-Adenosyl-L-homocysteine => L-Homocysteine. S-Adenosyl-L-homocysteine + H2O <=> Adenosine + L-Homocysteine (R00192, EC 3.13.2.1). Catalysed by adenosylhomocysteinase: AHCYL2 (102892428), AHCYL1 (102894591), AHCY (102897479).
Step 4: L-Serine + L-Homocysteine => L-Cystathionine. L-Serine + L-Homocysteine <=> L-Cystathionine + H2O (R01290, EC 4.2.1.22). Catalysed by cystathionine beta-synthase: CBS (102882734).

## Further reactions
L-Cystathionine => L-Homocysteine. L-Cystathionine + H2O <=> L-Homocysteine + Ammonia + Pyruvate (R01286, EC 4.4.1.13). Catalysed by kynurenine---oxoglutarate transaminase / cysteine-S-conjugate beta-lyase / glutamine---phenylpyruvate transaminase: KYAT3 (102885606), KYAT1 (102890346).
L-Homocysteine => L-Methionine. 5-Methyltetrahydrofolate + L-Homocysteine <=> Tetrahydrofolate + L-Methionine (R00946, EC 2.1.1.13). Catalysed by 5-methyltetrahydrofolate--homocysteine methyltransferase: MTR (102898960).
L-Cystathionine <=> L-Cysteine. L-Cystathionine + H2O <=> L-Cysteine + Ammonia + 2-Oxobutanoate (R01001, EC 4.4.1.1). Catalysed by cystathionine gamma-lyase: CTH (102890101).
4-Methylthio-2-oxobutanoic acid => L-Methionine. L-Methionine + H2O + Oxygen <=> 4-Methylthio-2-oxobutanoic acid + Ammonia + Hydrogen peroxide (R00648, EC 1.4.3.2). Catalysed by L-amino-acid oxidase: 102888858, IL4I1 (102897392).
S-Adenosyl-L-methionine => S-Adenosyl-L-homocysteine. S-Adenosyl-L-methionine + Glycine <=> S-Adenosyl-L-homocysteine + Sarcosine (R00367, EC 2.1.1.20). Catalysed by glycine N-methyltransferase: GNMT (102898977).
S-Adenosylmethioninamine => 5'-Methylthioadenosine. S-Adenosylmethioninamine + Spermidine <=> 5'-Methylthioadenosine + Spermine (R02869, EC 2.5.1.22). Catalysed by spermine synthase: SMS (102896435).
1,2-Dihydroxy-5-(methylthio)pent-1-en-3-one => 3-(Methylthio)propanoate. 1,2-Dihydroxy-5-(methylthio)pent-1-en-3-one + Oxygen <=> 3-(Methylthio)propanoate + Formate + CO (R07363, EC 1.13.11.53). Catalysed by 1,2-dihydroxy-3-keto-5-methylthiopentene dioxygenase: ADI1.
L-Homocysteine => L-Methionine. Betaine + L-Homocysteine <=> N,N-Dimethylglycine + L-Methionine (R02821, EC 2.1.1.5). Catalysed by betaine-homocysteine S-methyltransferase: BHMT (102887754).
L-Homocysteine => L-Methionine. S-Methyl-L-methionine + L-Homocysteine <=> 2 L-Methionine (R11063, EC 2.1.1.10). Catalysed by homocysteine S-methyltransferase: BHMT2 (102896183).
2-Oxobutanoate <=> (S)-2-Aminobutanoate. (S)-2-Aminobutanoate + 2-Oxoglutarate <=> 2-Oxobutanoate + L-Glutamate (R10991, EC 2.6.1.42). Catalysed by branched-chain amino acid aminotransferase: BCAT2 (102886286), BCAT1 (102888900).
(S)-2-Aminobutanoate => gamma-L-Glutamyl-L-2-aminobutyrate. ATP + L-Glutamate + (S)-2-Aminobutanoate <=> ADP + Orthophosphate + gamma-L-Glutamyl-L-2-aminobutyrate (R10993, EC 6.3.2.2). Catalysed by glutamate---cysteine ligase catalytic subunit: GCLC (102895728); glutamate---cysteine ligase regulatory subunit: GCLM (102893851).
gamma-L-Glutamyl-L-2-aminobutyrate => Ophthalmate. ATP + gamma-L-Glutamyl-L-2-aminobutyrate + Glycine <=> ADP + Orthophosphate + Ophthalmate (R10994, EC 6.3.2.3). Catalysed by glutathione synthase: GSS (102878508).
2-Oxobutanoate <=> (S)-2-Aminobutanoate. L-Alanine + 2-Oxobutanoate <=> Pyruvate + (S)-2-Aminobutanoate (R10992, EC 2.6.1.44). Catalysed by alanine-glyoxylate transaminase / (R)-3-amino-2-methylpropionate-pyruvate transaminase: AGXT2 (102888844).
L-Cysteine <=> Pyruvate. L-Cysteine + H2O <=> Hydrogen sulfide + Pyruvate + Ammonia (R00782, EC 4.4.1.1, 4.4.1.13). Catalysed by kynurenine---oxoglutarate transaminase / cysteine-S-conjugate beta-lyase / glutamine---phenylpyruvate transaminase: KYAT3, KYAT1; cystathionine gamma-lyase: CTH.
L-Cysteine => 3-Sulfino-L-alanine. L-Cysteine + Oxygen <=> 3-Sulfino-L-alanine (R00893, EC 1.13.11.20). Catalysed by cysteine dioxygenase: CDO1 (102884325).
3-Sulfino-L-alanine => 3-Sulfinylpyruvate. 3-Sulfino-L-alanine + 2-Oxoglutarate <=> 3-Sulfinylpyruvate + L-Glutamate (R02619, EC 2.6.1.1). Catalysed by aspartate aminotransferase, cytoplasmic: GOT1L1 (102880173), GOT1 (102881255); aspartate aminotransferase, mitochondrial: GOT2 (102888728).
L-Cysteine <=> Mercaptopyruvate. L-Cysteine + 2-Oxoglutarate <=> Mercaptopyruvate + L-Glutamate (R00895, EC 2.6.1.3). Catalysed by cysteine transaminase: CISD1 (102887762).
Mercaptopyruvate => 3-Mercaptolactate. 3-Mercaptolactate + NAD+ <=> Mercaptopyruvate + NADH + H+ (R03104, EC 1.1.1.27). Catalysed by L-lactate dehydrogenase: LDHA (102887737), 102887989, LDHB (102891052), LDHAL6B (102895089).
Mercaptopyruvate => Pyruvate. Mercaptopyruvate + Thioredoxin <=> Hydrogen sulfide + Pyruvate + Thioredoxin disulfide (R03105, EC 2.8.1.2). Catalysed by thiosulfate/3-mercaptopyruvate sulfurtransferase: TST (102884836), MPST (102896952).
L-Cysteine <=> Mercaptopyruvate. L-Cysteine + 2-Oxoglutarate <=> Mercaptopyruvate + Glutamate (R00896, EC 2.6.1.1). Catalysed by aspartate aminotransferase, cytoplasmic: GOT1L1, GOT1; aspartate aminotransferase, mitochondrial: GOT2.
L-Cysteate <=> 3-Sulfopyruvate. L-Cysteate + 2-Oxoglutarate <=> 3-Sulfopyruvate + L-Glutamate (R02433, EC 2.6.1.1). Catalysed by aspartate aminotransferase, cytoplasmic: GOT1L1, GOT1; aspartate aminotransferase, mitochondrial: GOT2.
L-Cystine => Thiocysteine. L-Cystine + H2O <=> Pyruvate + Ammonia + Thiocysteine (R02408, EC 4.4.1.1, 4.4.1.13). Catalysed by kynurenine---oxoglutarate transaminase / cysteine-S-conjugate beta-lyase / glutamine---phenylpyruvate transaminase: KYAT3, KYAT1; cystathionine gamma-lyase: CTH.
L-Serine => Dehydroalanine. L-Serine <=> Dehydroalanine + H2O (R00590, EC 4.3.1.17). Catalysed by L-serine/L-threonine ammonia-lyase: SDS (102881107), SDSL (102890482).
O-Phospho-L-serine <=> 3-Phosphonooxypyruvate. O-Phospho-L-serine + 2-Oxoglutarate <=> 3-Phosphonooxypyruvate + L-Glutamate (R04173, EC 2.6.1.52). Catalysed by phosphoserine aminotransferase: 102878168.
3-Phosphonooxypyruvate <=> 3-Phospho-D-glycerate. 3-Phospho-D-glycerate + NAD+ <=> 3-Phosphonooxypyruvate + NADH + H+ (R01513, EC 1.1.1.95). Catalysed by D-3-phosphoglycerate dehydrogenase / 2-oxoglutarate reductase: PHGDH (102892125).
(2R)-3-Sulfolactate <=> 3-Sulfopyruvate. (2R)-3-Sulfolactate + NAD+ <=> 3-Sulfopyruvate + NADH + H+ (R07136, EC 1.1.1.37). Catalysed by malate dehydrogenase: MDH1 (102878302); malate dehydrogenase: MDH2 (102894928).

## Modules complete in this genome
Methionine degradation (M00035)
Methionine salvage pathway (M00034)
Cysteine biosynthesis, homocysteine + serine => cysteine (M00338)
